Organism: Fragaria vesca
Source: PlantRegMap
Method: promoter motif matches that lie in conserved elements or pass the FunTFBS conservation filter

Targets with a functional binding site (FunTFBS) (2):
gene05165-v1.0-hybrid, gene08383-v1.0-hybrid

Targets with a motif in a conserved element (46):
gene00416-v1.0-hybrid, gene00700-v1.0-hybrid, gene02212-v1.0-hybrid, gene03118-v1.0-hybrid, gene04328-v1.0-hybrid, gene04473-v1.0-hybrid, gene05728-v1.0-hybrid, gene08424-v1.0-hybrid, gene08769-v1.0-hybrid, gene08780-v1.0-hybrid, gene09071-v1.0-hybrid, gene09435-v1.0-hybrid, gene09436-v1.0-hybrid, gene09632-v1.0-hybrid, gene10188-v1.0-hybrid, gene10967-v1.0-hybrid, gene11413-v1.0-hybrid, gene11733-v1.0-hybrid, gene11842-v1.0-hybrid, gene12091-v1.0-hybrid, gene12345-v1.0-hybrid, gene12537-v1.0-hybrid, gene13276-v1.0-hybrid, gene13850-v1.0-hybrid, gene14674-v1.0-hybrid,
gene14969-v1.0-hybrid, gene16260-v1.0-hybrid, gene16533-v1.0-hybrid, gene17255-v1.0-hybrid, gene18439-v1.0-hybrid, gene19004-v1.0-hybrid, gene20028-v1.0-hybrid, gene20776-v1.0-hybrid, gene21081-v1.0-hybrid, gene21684-v1.0-hybrid, gene24053-v1.0-hybrid, gene27196-v1.0-hybrid, gene28098-v1.0-hybrid, gene29591-v1.0-hybrid, gene30015-v1.0-hybrid, gene30156-v1.0-hybrid, gene30157-v1.0-hybrid, gene30236-v1.0-hybrid, gene30565-v1.0-hybrid, gene30590-v1.0-hybrid, gene34772-v1.0-hybrid

Regulon: gene08765-v1.0-hybrid targets
